MapMan bin: Secondary metabolism > terpenoids > carotenoid biosynthesis > carotenes
Species: Amborella trichopoda
Database: MapMan bin assignment (PLAZA 5.0)
Identifier: 9.1.6.1
Parent bin: Secondary metabolism > terpenoids > carotenoid biosynthesis
Child terms with annotated genes: Secondary metabolism > terpenoids > carotenoid biosynthesis > carotenes > phytoene synthase (PSY) (3); Secondary metabolism > terpenoids > carotenoid biosynthesis > carotenes > phytoene desaturase (PDS) (1); Secondary metabolism > terpenoids > carotenoid biosynthesis > carotenes > zeta-carotene isomerase (Z-ISO) (1); Secondary metabolism > terpenoids > carotenoid biosynthesis > carotenes > zeta-carotene desaturase (ZDS) (1); Secondary metabolism > terpenoids > carotenoid biosynthesis > carotenes > lycopene epsilon cyclase (LCY-e) (1); Secondary metabolism > terpenoids > carotenoid biosynthesis > carotenes > lycopene beta cyclase (LCY-b) (2); Secondary metabolism > terpenoids > carotenoid biosynthesis > carotenes > carotenoid isomerase (CrtISO) (1)

Secondary metabolism > terpenoids > carotenoid biosynthesis > carotenes > phytoene synthase (PSY) (3):
ATR0763G075, ATR0001G007, ATR0807G145

Secondary metabolism > terpenoids > carotenoid biosynthesis > carotenes > phytoene desaturase (PDS) (1):
ATR0006G040

Secondary metabolism > terpenoids > carotenoid biosynthesis > carotenes > zeta-carotene isomerase (Z-ISO) (1):
- ATR0561G173

Secondary metabolism > terpenoids > carotenoid biosynthesis > carotenes > zeta-carotene desaturase (ZDS) (1):
ATR0737G142

Secondary metabolism > terpenoids > carotenoid biosynthesis > carotenes > lycopene epsilon cyclase (LCY-e) (1):
ATR0716G023

Secondary metabolism > terpenoids > carotenoid biosynthesis > carotenes > lycopene beta cyclase (LCY-b) (2):
- ATR0820G109
- ATR1093G052

Secondary metabolism > terpenoids > carotenoid biosynthesis > carotenes > carotenoid isomerase (CrtISO) (1):
ATR0697G097
